Organism: Rattus norvegicus (translated from human by orthology)
Evidence: text mining, prediction, high-throughput screens or automatic expansion of pathway diagrams; not curated as such by hand

Text-mined or predicted regulation:
1. Transcription factors without a cited paper, each regulates transcription of [this gene product]: A0A8I5ZMQ8, E2f4, Egr1, Ets1, Fos, Foxa1, Gata2, Gata3, Hnf4a, Prdm14, Tfap2c, Tp53 [PAZAR, DoRothEA confidence D]

Target: Manea
Identifier: Q5GF25
Protein name: Glycoprotein endo-alpha-1,2-mannosidase